Butanoate metabolism - Sphingorhabdus lutea
KEGG pathway sphl00650
Organism: Sphingorhabdus lutea (Prokaryotes > Bacteria > Alphaproteobacteria > Sphingorhabdus)
Derived from the reference map by orthology, which does not show that the pathway is active here.
Class: Metabolism > Carbohydrate metabolism

## Ketone body biosynthesis, acetyl-CoA => acetoacetate/3-hydroxybutyrate/acetone (module M00088, partly present)
1. Acetyl-CoA <=> Acetoacetyl-CoA. 2 Acetyl-CoA <=> CoA + Acetoacetyl-CoA (R00238, EC 2.3.1.9). Catalysed by acetyl-CoA C-acetyltransferase: LPB140_04495, LPB140_05670, LPB140_11165.
2. Acetoacetyl-CoA + Acetyl-CoA => (S)-3-Hydroxy-3-methylglutaryl-CoA. Reaction R01978. No gene is listed for this step.
3. (S)-3-Hydroxy-3-methylglutaryl-CoA => Acetoacetate + Acetyl-CoA. (S)-3-Hydroxy-3-methylglutaryl-CoA <=> Acetyl-CoA + Acetoacetate (R01360, EC 4.1.3.4). Catalysed by hydroxymethylglutaryl-CoA lyase: LPB140_01135.
4. Acetoacetate <=> (R)-3-Hydroxybutanoate. (R)-3-Hydroxybutanoate + NAD+ <=> Acetoacetate + NADH + H+ (R01361, EC 1.1.1.30). Catalysed by 3-hydroxybutyrate dehydrogenase: LPB140_06385.
5. From the product of step 3: Acetoacetate => Acetone. Reaction R01366. No gene is listed for this step.

## Further reactions
- Succinate semialdehyde => Succinate. Succinate semialdehyde + NAD+ + H2O <=> Succinate + NADH + H+ (R00713, EC 1.2.1.16). Catalysed by succinate-semialdehyde dehydrogenase / glutarate-semialdehyde dehydrogenase: LPB140_02620, LPB140_03490.
- Succinate semialdehyde => Succinate. Succinate semialdehyde + NADP+ + H2O <=> Succinate + NADPH + H+ (R00714, EC 1.2.1.16, 1.2.1.79). Catalysed by succinate-semialdehyde dehydrogenase / glutarate-semialdehyde dehydrogenase: LPB140_02620, LPB140_03490.
- Acetoacetate <=> Acetoacetyl-CoA. Succinyl-CoA + Acetoacetate <=> Succinate + Acetoacetyl-CoA (R00410, EC 2.8.3.5). Catalysed by 3-oxoacid CoA-transferase subunit A: LPB140_02815; 3-oxoacid CoA-transferase subunit B: LPB140_02820.
- Succinate <=> Fumarate. Quinone + Succinate <=> Hydroquinone + Fumarate (R02164, EC 1.3.5.1). Catalysed by succinate dehydrogenase flavoprotein subunit: LPB140_10030; succinate dehydrogenase iron-sulfur subunit: LPB140_02910; succinate dehydrogenase cytochrome b subunit: LPB140_10040; succinate dehydrogenase membrane anchor subunit: LPB140_10035.
- Pyruvate => (S)-2-Acetolactate. (S)-2-Acetolactate + CO2 <=> 2 Pyruvate (R00226, EC 2.2.1.6). Catalysed by acetolactate synthase I/II/III large subunit: LPB140_09065; acetolactate synthase I/III small subunit: LPB140_09070.
- Pyruvate => Acetyl-CoA. 2 Reduced ferredoxin + Acetyl-CoA + CO2 + 2 H+ <=> 2 Oxidized ferredoxin + Pyruvate + CoA (R01196, EC 1.2.7.11). Catalysed by 2-oxoglutarate/2-oxoacid ferredoxin oxidoreductase subunit alpha: LPB140_08450; 2-oxoglutarate/2-oxoacid ferredoxin oxidoreductase subunit beta: LPB140_08445.
- Crotonoyl-CoA <=> (S)-3-Hydroxybutanoyl-CoA. (S)-3-Hydroxybutanoyl-CoA <=> Crotonoyl-CoA + H2O (R03026, EC 4.2.1.17). Catalysed by enoyl-CoA hydratase: LPB140_10255; 3-hydroxyacyl-CoA dehydrogenase / enoyl-CoA hydratase / 3-hydroxybutyryl-CoA epimerase: LPB140_11160.
- (S)-3-Hydroxybutanoyl-CoA <=> Acetoacetyl-CoA. (S)-3-Hydroxybutanoyl-CoA + NAD+ <=> Acetoacetyl-CoA + NADH + H+ (R01975, EC 1.1.1.35). Catalysed by 3-hydroxyacyl-CoA dehydrogenase / enoyl-CoA hydratase / 3-hydroxybutyryl-CoA epimerase: LPB140_11160.
- (S)-3-Hydroxybutanoyl-CoA <=> Acetoacetyl-CoA. (S)-3-Hydroxybutanoyl-CoA + NADP+ <=> Acetoacetyl-CoA + NADPH + H+ (R01976, EC 1.1.1.157). Catalysed by 3-hydroxybutyryl-CoA dehydrogenase: LPB140_02470.
- (S)-3-Hydroxybutanoyl-CoA <=> (R)-3-Hydroxybutanoyl-CoA (R03276, EC 5.1.2.3). Catalysed by 3-hydroxyacyl-CoA dehydrogenase / enoyl-CoA hydratase / 3-hydroxybutyryl-CoA epimerase: LPB140_11160.
- (R)-3-Hydroxybutanoyl-CoA <=> Acetoacetyl-CoA. (R)-3-Hydroxybutanoyl-CoA + NADP+ <=> Acetoacetyl-CoA + NADPH + H+ (R01977, EC 1.1.1.36). Catalysed by acetoacetyl-CoA reductase: LPB140_04075.
- (R)-3-Hydroxybutanoyl-CoA <=> Poly-beta-hydroxybutyrate. n (R)-3-Hydroxybutanoyl-CoA <=> Poly-beta-hydroxybutyrate + n CoA (R04254, EC 2.3.1.304). Catalysed by poly[(R)-3-hydroxyalkanoate] polymerase subunit PhaC: LPB140_04130, LPB140_05990.
- Poly-beta-hydroxybutyrate <=> (R)-3-((R)-3-Hydroxybutanoyloxy)butanoate. Poly-beta-hydroxybutyrate + H2O <=> Poly[(R)-3-hydroxybutanoate]x + (R)-3-((R)-3-Hydroxybutanoyloxy)butanoate (R05118, EC 3.1.1.75). Catalysed by poly(3-hydroxybutyrate) depolymerase: LPB140_04215.

## Compounds on the reference map, across all species
Pyruvate; Acetyl-CoA; L-Glutamate; 2-Oxoglutarate; Succinate; Succinyl-CoA; Fumarate; Methanol; Butanoyl-CoA; Acetoacetate; Acetone; Succinate semialdehyde; Butanoic acid; Acetoacetyl-CoA; 4-Aminobutanoate; (S)-3-Hydroxy-3-methylglutaryl-CoA; (R)-Malate; Diacetyl; (R)-Acetoin; Crotonoyl-CoA; 4-Hydroxybutanoic acid; (R)-3-Hydroxybutanoate; (S)-3-Hydroxybutanoyl-CoA; Maleic acid; Butanal; (S)-Acetoin; Propan-2-ol; Vinylacetyl-CoA; Glutaconyl-1-CoA; Butanoylphosphate; 2-Hydroxyglutarate; (R,R)-Butane-2,3-diol; (S,S)-Butane-2,3-diol; 2-Hydroxyglutaryl-CoA; (R)-3-Hydroxybutanoyl-CoA; (R)-3-((R)-3-Hydroxybutanoyloxy)butanoate; (S)-2-Acetolactate; 1-Butanol; Poly-beta-hydroxybutyrate; 3-Butynoate; 3-Butyn-1-al; 3-Butyn-1-ol; 4-Hydroxybutyryl-CoA; Methyl acetate; meso-2,3-Butanediol; Propane; Butane

## Related pathways
- Glycolysis / Gluconeogenesis; Citrate cycle (TCA cycle); Alanine, aspartate and glutamate metabolism; Arginine and proline metabolism; Pyruvate metabolism; Vitamin B6 metabolism
